MapMan bin: Nucleotide metabolism > pyrimidines > de novo biosynthesis > CTP synthetase
Species: Brassica oleracea
Database: MapMan bin assignment (PLAZA 5.0)
Identifier: 6.2.1.6
Parent bin: Nucleotide metabolism > pyrimidines > de novo biosynthesis

Genes assigned to this bin (9):
BolC1t01392H, BolC1t05189H, BolC2t09891H, BolC3t16858H, BolC4t22978H, BolC5t31720H, BolC5t34193H, BolC7t41986H, BolC7t45584H
